One subsystem of EMBL GEMs Rhodospira trueperi ATCC 700224, a genome-scale metabolic model of Rhodospira trueperi ATCC 700224: 36 reactions and 27 genes.
The model file names no subsystems; reactions are grouped by the subsystem or pathway that their identifiers have in BiGG, VMH, KEGG or MetaCyc, so a group may be only a fragment of its pathway.

1. Acetylornithine deacetylase, EC 3.5.1.16
   N2-Acetyl-L-ornithine + H2O => Acetate + Ornithine  (cytosol)
   Genes: WP_092785378.1

2. Ornithine carbamoyltransferase, EC 2.1.3.3
   Carbamoyl phosphate + Ornithine <=> L-Citrulline + H+ + Phosphate  (cytosol)
   Genes: WP_092785904.1

3. Argininosuccinate synthase, EC 6.3.4.5
   L-Aspartate + ATP + L-Citrulline => AMP + N(omega)-(L-Arginino)succinate + H+ + Diphosphate  (cytosol)
   Genes: WP_092784388.1

4. Argininosuccinate lyase, EC 4.3.2.1
   N(omega)-(L-Arginino)succinate <=> L-Arginine + Fumarate  (cytosol)
   Genes: WP_092786199.1

5. L Arginine pyruvate transaminase, EC 2.6.1.84
   L-Arginine + Pyruvate <=> L-Alanine + 2-Oxoarginine  (cytosol)

6. Oxoarginine decarboxylase, EC 4.1.1.75
   H+ + 2-Oxoarginine => CO2 + 4-Guanidinobutanal  (cytosol)

7. 4 Guanidinobutanoate, EC 1.2.1.54
   H2O + NAD+ + 4-Guanidinobutanal => 2 H+ + NADH + 4 Guanidinobutanoate  (cytosol)
   Genes: WP_092786095.1

8. 4-Guanidinobutanoate amidinohydrolase, EC 3.5.3.7
   H2O + 4 Guanidinobutanoate => 4-Aminobutanoate + Urea  (cytosol)
   Genes: WP_092784124.1

9. 4-aminobutyrate transaminase, EC 2.6.1.19
   4-Aminobutanoate + 2-Oxoglutarate => L-Glutamate + Succinic semialdehyde  (cytosol)
   Genes: WP_092785771.1

10. N-acetylglutamate synthase, EC 2.3.1.1
   Acetyl-CoA + L-Glutamate => N-Acetyl-L-glutamate + CoA + H+  (cytosol)
   Genes: WP_092780417.1

11. Acetylglutamate kinase, EC 2.7.2.8
   N-Acetyl-L-glutamate + ATP => N-Acetyl-L-glutamyl 5-phosphate + ADP  (cytosol)
   Genes: WP_092788096.1

12. N-acetyl-g-glutamyl-phosphate reductase, EC 1.2.1.38
   N-Acetyl-L-glutamate 5-semialdehyde + NADP+ + Phosphate <=> N-Acetyl-L-glutamyl 5-phosphate + H+ + NADPH  (cytosol)

13. Acetylornithine transaminase, EC 2.6.1.11
   N2-Acetyl-L-ornithine + 2-Oxoglutarate <=> N-Acetyl-L-glutamate 5-semialdehyde + L-Glutamate  (cytosol)
   Genes: WP_092785771.1

14. N-acetylornithine deacetylase
   N-Acetyl-L-glutamate 5-semialdehyde + H2O => Acetate + L-Glutamate 5-semialdehyde  (cytosol)
   Genes: WP_092785378.1

15. L-glutamate 5-semialdehyde dehydratase (spontaneous)
   L-Glutamate 5-semialdehyde => 1-Pyrroline-5-carboxylate + H+ + H2O  (cytosol)
   Genes: none (spontaneous)

16. Pyrroline-5-carboxylate reductase, EC 1.5.1.2
   1-Pyrroline-5-carboxylate + 2 H+ + NADPH => NADP+ + L-Proline  (cytosol)
   Genes: WP_092783368.1

17. Proline dehydrogenase, EC 1.5.99.8
   FAD + L-Proline => 1-Pyrroline-5-carboxylate + FADH2 + H+  (cytosol)
   Genes: WP_092784722.1

18. Pyrroline-5-carboxylate reductase(nadh), EC 1.5.99.8
   1-Pyrroline-5-carboxylate + 2 H+ + NADH => NAD+ + L-Proline  (cytosol)
   Genes: WP_092783368.1

19. Glutamate 5-kinase, EC 2.7.2.11
   ATP + L-Glutamate => ADP + L-Glutamate 5-phosphate  (cytosol)
   Genes: WP_092785168.1

20. Glutamate-5-semialdehyde dehydrogenase, EC 1.2.1.41
   L-Glutamate 5-phosphate + H+ + NADPH => L-Glutamate 5-semialdehyde + NADP+ + Phosphate  (cytosol)
   Genes: WP_092785170.1

21. 2-keto-4-methylthiobutyrate transamination, EC 2.6.1.5, 2.6.1.57
   L-Glutamate + 2-keto-4-methylthiobutyrate => 2-Oxoglutarate + L-Methionine  (cytosol)
   Genes: WP_092784111.1

22. Ornithine transaminase, EC 2.6.1.13
   2-Oxoglutarate + Ornithine => L-Glutamate + L-Glutamate 5-semialdehyde  (cytosol)
   Genes: WP_092785771.1

23. Putrescine Transaminase, EC 2.6.1.82
   2-Oxoglutarate + Putrescine => 4-Aminobutanal + L-Glutamate  (cytosol)

24. Aminobutyraldehyde dehydrogenase, EC 1.2.1.3
   4-Aminobutanal + H2O + NAD+ => 4-Aminobutanoate + 2 H+ + NADH  (cytosol)
   Genes: WP_092780610.1

25. Succinate-semialdehyde dehydrogenase (NAD), EC 1.2.1.24
   H2O + NAD+ + Succinic semialdehyde => 2 H+ + NADH + Succinate  (cytosol)
   Genes: WP_092785040.1

26. Succinate-semialdehyde dehydrogenase (NADP), EC 1.2.1.79
   H2O + NADP+ + Succinic semialdehyde => 2 H+ + NADPH + Succinate  (cytosol)
   Genes: WP_092785040.1

27. Ornithine cyclodeaminase, EC 4.3.1.12
   Ornithine => Ammonium + L-Proline  (cytosol)
   Genes: WP_092780364.1 or WP_092786135.1

28. Ornithine Decarboxylase, EC 4.1.1.17
   H+ + Ornithine => CO2 + Putrescine  (cytosol)
   Genes: WP_092782262.1

29. Spermidine synthase, EC 2.5.1.16
   S-Adenosylmethioninamine + Putrescine => 5-Methylthioadenosine + H+ + Spermidine  (cytosol)
   Genes: WP_092782462.1

30. 5  methylthioadenosine phosphorylase, EC 2.4.2.28
   5-Methylthioadenosine + Phosphate => Adenine + 5-Methylthio-5-deoxy-D-ribose 1-phosphate  (cytosol)
   Genes: WP_092783394.1

31. 5-methylthioribose-1-phosphate isomerase, EC 5.3.1.23
   5-Methylthio-5-deoxy-D-ribose 1-phosphate <=> 5-Methylthio-5-deoxy-D-ribulose 1-phosphate  (cytosol)
   Genes: WP_092787810.1

32. 5-Methylthio-5-deoxy-D-ribulose 1-phosphate dehydratase, EC 4.2.1.109
   5-Methylthio-5-deoxy-D-ribulose 1-phosphate => H2O + 2,3-diketo-5-methylthio-1-phosphopentane  (cytosol)

33. 2 3 diketo 5 methylthio 1 phosphopentane degradation reaction
   3 H2O + 2,3-diketo-5-methylthio-1-phosphopentane => Formate + 6 H+ + Phosphate + 2-keto-4-methylthiobutyrate  (cytosol)

34. Adenosylmethionine decarboxylase, EC 4.1.1.50
   S-Adenosyl-L-methionine + H+ => S-Adenosylmethioninamine + CO2  (cytosol)
   Genes: WP_092782259.1

35. Aminopeptidase (pro-gly)
   H2O + L-Prolinylglycine => Glycine + L-Proline  (cytosol)
   Genes: WP_092786725.1 or WP_092786727.1

36. Carbamoyl-phosphate synthase (glutamine-hydrolysing), EC 6.3.5.5
   2 ATP + L-Glutamine + H2O + Bicarbonate => 2 ADP + Carbamoyl phosphate + L-Glutamate + 2 H+ + Phosphate  (cytosol)
   Genes: WP_092780976.1 or WP_092788090.1 or (WP_092780976.1 and WP_092788090.1)

Genes: WP_092785771.1, WP_092780610.1, WP_092788096.1, WP_092780417.1, WP_092785378.1, WP_092782259.1, WP_092786725.1, WP_092786727.1, WP_092786199.1, WP_092784388.1, WP_092780976.1, WP_092788090.1, WP_092785170.1, WP_092786095.1, WP_092785168.1, WP_092784124.1, WP_092783394.1, WP_092787810.1, WP_092785904.1, WP_092780364.1, WP_092786135.1, WP_092782262.1, WP_092783368.1, WP_092784722.1, WP_092782462.1, WP_092785040.1, WP_092784111.1

Subsystem: Arginine and proline metabolism